Mureine biosynthesis in Agarilytica rhodophyticola 017

Genome GCF_002157225.2 (Gammaproteobacteria); 11 of 11 orthologous groups present.

- MurA, UDP-N-acetylglucosamine enolpyruvyl transferase (COG0766; EC 2.5.1.7): BVC89_RS03990 (WP_086929962.1, 420 aa)
  phosphoenolpyruvate + UDP-N-acetyl-alpha-D-glucosamine = UDP-N-acetyl-3-O-(1-carboxyvinyl)-alpha-D-glucosamine + phosphate
- MurB, UDP-N-acetylmuramate dehydrogenase (COG0812; 1.3.1.98): BVC89_RS17080 (WP_086932353.1, 341 aa)
  UDP-N-acetyl-alpha-D-muramate + NADP(+) = UDP-N-acetyl-3-O-(1-carboxyvinyl)-alpha-D-glucosamine + NADPH + H(+)
- MurC, UDP-N-acetylmuramate-alanine ligase (COG0773; EC 6.3.2.8): BVC89_RS02705 (WP_086929731.1, 495 aa), BVC89_RS09555 (WP_086930978.1, 476 aa)
  UDP-N-acetyl-alpha-D-muramate + L-alanine + ATP = UDP-N-acetyl-alpha-D-muramoyl-L-alanine + ADP + phosphate + H(+)
- MurD, UDP-N-acetylmuramoylalanine-D-glutamate ligase (COG0771; EC 6.3.2.9): BVC89_RS09540 (WP_245929364.1, 453 aa)
  UDP-N-acetyl-alpha-D-muramoyl-L-alanine + D-glutamate + ATP = UDP-N-acetyl-alpha-D-muramoyl-L-alanyl-D-glutamate + ADP + phosphate + H(+)
- MurE, UDP-N-acetylmuramyl tripeptide synthase (COG0769; EC 6.3.2.13): BVC89_RS09525 (WP_086930973.1, 508 aa), BVC89_RS26715 (WP_086934140.1, 566 aa), BVC89_RS26720 (WP_086934141.1, 938 aa)
  UDP-N-acetyl-alpha-D-muramoyl-L-alanyl-D-glutamate + meso-2,6-diaminopimelate + ATP = UDP-N-acetyl-alpha-D-muramoyl-L-alanyl-gamma-D-glutamyl-meso-2,6-diaminopimelate + ADP + phosphate + H(+)
- MurF, UDP-N-acetylmuramyl pentapeptide synthase (COG0770; EC 6.3.2.10): BVC89_RS09530 (WP_086930974.1, 468 aa)
  UDP-N-acetyl-alpha-D-muramoyl-L-alanyl-gamma-D-glutamyl-L-lysine + D-alanyl-D-alanine + ATP = UDP-N-acetyl-alpha-D-muramoyl-L-alanyl-gamma-D-glutamyl-L-lysyl-D-alanyl-D-alanine + ADP + phosphate + H(+)
- Rfe, UDP-N-acetylmuramyl pentapeptide phosphotransferase/UDP-N-acetylglucosamine-1-phosphate transferase (COG0472; EC 2.7.8.13): BVC89_RS09535 (WP_086930975.1, 360 aa), BVC89_RS12000 (WP_086934604.1, 353 aa)
  UDP-N-acetyl-alpha-D-muramoyl-L-alanyl-gamma-D-glutamyl-L-lysyl-D-alanyl-D-alanine + di-trans,octa-cis-undecaprenyl phosphate = Mur2Ac(oyl-L-Ala-gamma-D-Glu-L-Lys-D-Ala-D-Ala)-di-trans,octa-cis-undecaprenyl diphosphate + UMP
- MurG, UDP-N-acetylglucosamine:LPS N-acetylglucosamine transferase (COG0707; EC 2.4.1.227): BVC89_RS01590 (WP_158657740.1, 761 aa), BVC89_RS09550 (WP_086930977.1, 361 aa)
  Mur2Ac(oyl-L-Ala-gamma-D-Glu-L-Lys-D-Ala-D-Ala)-di-trans,octa-cis-undecaprenyl diphosphate + UDP-N-acetyl-alpha-D-glucosamine = beta-D-GlcNAc-(1->4)-Mur2Ac(oyl-L-Ala-gamma-D-Glu-L-Lys-D-Ala-D-Ala)-di-trans,octa-cis-undecaprenyl diphosphate + UDP + H(+)
- MurI, Glutamate racemase (COG0796; EC 5.1.1.3): BVC89_RS12270 (WP_158657895.1, 274 aa)
  L-glutamate = D-glutamate
- DdlA, D-alanine-D-alanine ligase (COG1181; EC 6.3.2.4): BVC89_RS09560 (WP_086930979.1, 315 aa), BVC89_RS26720 (WP_086934141.1, 938 aa)
  2 D-alanine + ATP = D-alanyl-D-alanine + ADP + phosphate + H(+)
- Alr, Alanine racemase (COG0787; EC 5.1.1.1): BVC89_RS21830 (WP_086933233.1, 371 aa)
  L-alanine = D-alanine
